Nucleotide metabolism > deoxynucleotides > catabolism
Chenopodium quinoa, MapMan bin assignment (MapMan store resource 546)

Identifier: 6.3.3
Parent bin: Nucleotide metabolism > deoxynucleotides
Child terms with annotated genes: Nucleotide metabolism > deoxynucleotides > catabolism > dCMP deaminase (2); Nucleotide metabolism > deoxynucleotides > catabolism > deoxyuridine triphosphatase (DUT) (2); Nucleotide metabolism > deoxynucleotides > catabolism > deoxyguanidine triphosphatase (VEN4) (2)

Nucleotide metabolism > deoxynucleotides > catabolism > dCMP deaminase (2):
- aur62029612-ra
- aur62034825-ra

Nucleotide metabolism > deoxynucleotides > catabolism > deoxyuridine triphosphatase (DUT) (2):
aur62007424-ra, aur62027309-ra

Nucleotide metabolism > deoxynucleotides > catabolism > deoxyguanidine triphosphatase (VEN4) (2):
aur62005374-ra aur62014036-ra
